Organism: Desmonostoc muscorum LEGE 12446. Proteins placed by automatic annotation (unreviewed entries).

Sub-pathway: CoA from (R)-pantothenate
Step 3 of 5: phosphopantothenoylcysteine decarboxylase (EC 4.1.1.36); phosphopantothenate--cysteine ligase (CTP) (EC 6.3.2.5). Genes: coaBC (IQ276_05030, A0A8J6ZMR0)
  N-[(R)-4-phosphopantothenoyl]-L-cysteine + H(+) = (R)-4'-phosphopantetheine + CO2 [RHEA:16793]
  (R)-4'-phosphopantothenate + L-cysteine + CTP = N-[(R)-4-phosphopantothenoyl]-L-cysteine + CMP + diphosphate + H(+) [RHEA:19397]
Step 5 of 5: dephospho-CoA kinase (EC 2.7.1.24). Genes: coaE (IQ276_32330, A0A8J6ZV89)
  3'-dephospho-CoA + ATP = ADP + CoA + H(+) [RHEA:18245]

Pathway: coenzyme A biosynthesis (cofactor biosynthesis) in Desmonostoc muscorum LEGE 12446.
